# Protein modification > cysteine disulfide formation > endoplasmic reticulum > protein disulfide isomerase (PDI-S)

Organism: Olea europaea
Source: MapMan bin assignment (PLAZA 5.0)

Genes assigned to this bin (2):
- Oeu053701.1
- Oeu064809.1

Identifier: 18.12.1.6
Parent bin: Protein modification > cysteine disulfide formation > endoplasmic reticulum
